Cationic antimicrobial peptide (CAMP) resistance - Hyphococcus flavus
KEGG pathway hfl01503
Organism: Hyphococcus flavus (Prokaryotes > Bacteria > Alphaproteobacteria > Hyphococcus)
Derived from the reference map by orthology, which does not show that the pathway is active here.
Class: Human Diseases > Drug resistance: antimicrobial

Cationic antimicrobial peptides (CAMPs) play an important role in host defense against microbial infection and are key components of the innate immune response. These are found among all classes of life ranging from prokaryotes to humans. In addition to the natural peptides, thousands of synthetic variants have been produced. CAMPs weaken the integrity of the bacterial inner and outer membranes and subsequently kill bacterial cells. On the other hand, bacteria have developed a number of mechanisms against CAMPs. These resistance mechanisms include decreased affinity to CAMPs by substitution of anionic cell surface constituents with cationic molecules; biosynthesis and crosslinking of cell envelope components; external trapping mechanisms that bind or neutralize the CAMPs by direct secretion of proteins, or the release of CAMPs binding molecules from the host cell surface; membrane efflux pumps; and production of peptidases.

## Interactions and regulation (reference wiring, genes placed by orthology)
PUV54_04600 [prtC] inhibits LL-37.
PUV54_02120 [acrA] binds PUV54_01665 [tolC]/PUV54_11400 [tolC].
lpxA activates KDO2-lipid A.

## Genes
PUV54_04600: M10 family metallopeptidase [K01406; EC 3.4.24.40]
PUV54_12990: N-acetylmuramoyl-L-alanine amidase [K01448; EC 3.5.1.28]
PUV54_02505: Do family serine endopeptidase [K04771; EC 3.4.21.107]
PUV54_02905: Do family serine endopeptidase [K04771; EC 3.4.21.107]
PUV54_02120: efflux RND transporter periplasmic adaptor subunit [K03585]
PUV54_01665: TolC family outer membrane protein [K12340]
PUV54_11400: TolC family outer membrane protein [K12340]
lpxA (PUV54_13880): acyl-ACP--UDP-N-acetylglucosamine O-acyltransferase [K00677; EC 2.3.1.129]
